Thiamine metabolism - Adelges cooleyi (spruce gall adelgid)
KEGG pathway acoo00730
Organism: Adelges cooleyi (spruce gall adelgid) (Eukaryotes > Animals > Insects > other Insecta)
Projected from a reference pathway through KEGG orthologs, so not all of it need apply to this organism.
Class: Metabolism > Metabolism of cofactors and vitamins

## Reactions
* Thiamin monophosphate => Thiamine. Thiamin monophosphate + H2O <=> Thiamine + Orthophosphate (R02135, EC 3.1.3.1, 3.1.3.2). Catalysed by alkaline phosphatase: 126836155, 126840219, 126840222, 126840223, 126840224, 126840225, 126840226, 126840955, 126841812; low molecular weight phosphotyrosine protein phosphatase: 126838045.
* Thiamine => Thiamin diphosphate. ATP + Thiamine <=> AMP + Thiamin diphosphate (R00619, EC 2.7.6.2). Catalysed by thiamine pyrophosphokinase: 126834313.
* Thiamin diphosphate => Thiamin triphosphate. Thiamin diphosphate + ADP <=> Thiamin triphosphate + AMP (R11319, EC 2.7.4.3). Catalysed by adenylate kinase: 126842880, Ak1 (126844756), Ak2 (126845686).
* [Enzyme]-cysteine + L-Cysteine => [Enzyme]-S-sulfanylcysteine. [Enzyme]-cysteine + L-Cysteine <=> [Enzyme]-S-sulfanylcysteine + L-Alanine (R07460, EC 2.8.1.7). Catalysed by cysteine desulfurase: Nfs1 (126843286).
